MapMan bin: Protein homeostasis > autophagy > phagophore expansion > membrane shuttling > ATG9-2-18 membrane-recruiting complex > component ATG2
Species: Carica papaya
Database: MapMan bin assignment (PLAZA 5.0)
Identifier: 19.3.3.5.1.2
Parent bin: Protein homeostasis > autophagy > phagophore expansion > membrane shuttling > ATG9-2-18 membrane-recruiting complex

Genes assigned to this bin (1):
- Cpa.g.sc62.21
